Organism: Candidatus Macondimonas diazotrophica. Proteins placed by automatic annotation (unreviewed entries).

Member: 6-carboxytetrahydropterin synthase (EC 4.1.2.50). Genes: queD (E4680_08125, A0A4Z0F9Y7), E4680_05660 (A0A4Z0FB62)
  7,8-dihydroneopterin 3'-triphosphate + H2O = 6-carboxy-5,6,7,8-tetrahydropterin + triphosphate + acetaldehyde + 2 H(+) [RHEA:27966]
Member: 7-carboxy-7-deazaguanine synthase (EC 4.3.99.3). Genes: queE (E4680_08765, A0A4Z0F7U0)
  6-carboxy-5,6,7,8-tetrahydropterin + H(+) = 7-carboxy-7-carbaguanine + NH4(+) [RHEA:27974]
Member: 7-cyano-7-deazaguanine synthase (EC 6.3.4.20). Genes: queC (E4680_08760, A0A4Z0F9G4)
  7-carboxy-7-carbaguanine + NH4(+) + 2 ATP = 7-cyano-7-carbaguanine + 2 AMP + 2 diphosphate + 2 H(+) [RHEA:27982]

Pathway: 7-cyano-7-deazaguanine biosynthesis (purine metabolism) in Candidatus Macondimonas diazotrophica.
